EMBL GEMs Bosea lupini LMG 26383 CCUG 61248 R 45681: Methionine Metabolism
Organism: Bosea lupini LMG 26383 CCUG 61248 R 45681
17 reactions and 17 genes.
The model file names no subsystems; reactions are grouped by the subsystem or pathway that their identifiers have in BiGG, VMH, KEGG or MetaCyc, so a group may be only a fragment of its pathway.

- Acetyl-CoA + L-Homoserine <-> CoA + O Acetyl L homoserine in the cytosol. Homoserine O trans acetylase (EC 2.3.1.31), encoded by WP_091828553.1 or WP_091830000.1 or WP_091834124.1 or (WP_091834120.1 and WP_091834124.1).
- Hydrogen sulfide + O Acetyl L homoserine -> Acetate + H+ + L-Homocysteine in the cytosol. O acetylhomoserine  thiol  lyase (EC 2.5.1.49), encoded by WP_091830000.1.
- S-Adenosyl-L-homocysteine + H2O <-> Adenosine + L-Homocysteine in the cytosol. Adenosylhomocysteinase (EC 3.3.1.1), encoded by WP_091835669.1.
- 5-Methyltetrahydrofolate + L-Homocysteine -> H+ + L-Methionine + 5,6,7,8-Tetrahydrofolate in the cytosol. Methionine synthase (EC 2.1.1.13), encoded by WP_091836659.1 or WP_091840359.1.
- ATP + H2O + L-Methionine -> S-Adenosyl-L-methionine + Phosphate + Diphosphate in the cytosol. Methionine adenosyltransferase (EC 2.5.1.6), encoded by WP_091835829.1.
- S-Adenosyl-L-methionine + Cytosine <-> S-Adenosyl-L-homocysteine + H+ + 5-Methylcytosine in the cytosol. Cytosine 5 methyltransferase (EC 2.1.1.37), no gene assigned.
- H2O + L-Methionine -> 2-Oxobutanoate + Ammonium + Methanethiol in the cytosol. Methionine g lyase (EC 4.4.1.11), encoded by WP_091831066.1.
- Hydrogen peroxide + L-Methionine -> H2O + L-Methionine Sulfoxide in the cytosol. Methionine oxidation (spontaneous), spontaneous (no gene).
- L-Methionine Sulfoxide + Reduced thioredoxin -> H2O + L-Methionine + Oxidized thioredoxin in the cytosol. L-methionine-S-oxide reductase (EC 1.8.4.14), encoded by WP_091832178.1.
- Hydrogen peroxide + L-Methionine -> H2O + L-methionine-R-sulfoxide in the cytosol. Methionine oxidation 2 (spontaneous), spontaneous (no gene).
- L-methionine-R-sulfoxide + Reduced thioredoxin -> H2O + L-Methionine + Oxidized thioredoxin in the cytosol. L-methionine-R-sulfoxide reductase (EC 1.8.4.14), encoded by WP_091840757.1 or (WP_091835207.1 and WP_091840757.1) or (WP_091840757.1 and WP_091842431.1).
- 5-Methyltetrahydrofolate + L-Homocysteine -> L-Methionine + 5,6,7,8-Tetrahydrofolate in the cytosol. METS (EC 2.1.1.13), encoded by WP_091840359.1.
- L-Homoserine + Succinyl-CoA -> CoA + O-Succinyl-L-homoserine in the cytosol. Homoserine O-succinyltransferase (EC 2.3.1.46), no gene assigned.
- L-Cysteine + O-Succinyl-L-homoserine -> L-Cystathionine + H+ + Succinate in the cytosol. O-succinylhomoserine lyase (L-cysteine) (EC 2.5.1.48), encoded by WP_091830000.1 or (WP_091836367.1 and WP_091841474.1).
- L-Cystathionine + H2O -> L-Homocysteine + Ammonium + Pyruvate in the cytosol. Cystathionine b-lyase (EC 4.4.1.8), encoded by WP_091829626.1 or WP_091830000.1 or WP_091832393.1.
- Hydrogen sulfide + O-Succinyl-L-homoserine -> H+ + L-Homocysteine + Succinate in the cytosol. O-succinylhomoserine lyase (H2S) (EC 2.5.1.48), encoded by WP_091830000.1.
- H2O + O-Succinyl-L-homoserine -> 2-Oxobutanoate + H+ + Ammonium + Succinate in the cytosol. O succinylhomoserine lyase  elimination   reversible (EC 4.2.99.9), encoded by WP_091836367.1 and WP_091841474.1.